Pyridoxine 5'-phosphate biosynthesis in Lutzomyia longipalpis

Class: Cofactor biosynthesis. Proteins placed by automatic annotation (unreviewed entries).

Sub-pathway: pyridoxine 5'-phosphate from D-erythrose 4-phosphate
Step 3 of 5: phosphoserine transaminase (EC 2.6.1.52). Genes: LLOJ001286 (A0A1B0CAY7)
  O-phospho-L-serine + 2-oxoglutarate = 3-phosphooxypyruvate + L-glutamate [RHEA:14329]
  4-(phosphooxy)-L-threonine + 2-oxoglutarate = (R)-3-hydroxy-2-oxo-4-phosphooxybutanoate + L-glutamate [RHEA:16573]
